7,8-dihydroneopterin triphosphate biosynthesis in Pedobacter endophyticus

Class: Cofactor biosynthesis. Proteins placed by automatic annotation (unreviewed entries).

Sub-pathway: 7,8-dihydroneopterin triphosphate from GTP
Step 1 of 1: GTP cyclohydrolase I (EC 3.5.4.16). Genes: folE (IZT61_12795, A0A7U3Q3Q3)
  GTP + H2O = 7,8-dihydroneopterin 3'-triphosphate + formate + H(+) [RHEA:17473]
